Glycolate and Glyoxylate Degradation II (PW555341)

Organism: Prevotella disiens FB035-09AN
Category: Metabolic
Propagated by homology from PW002021

Description:
Oxaloglycolate (2-Hydroxy-3-oxosuccinate) interacts with a tartrate dehydrogenase resulting in a L-tartrate. L-tartrate then interacts with tartrate dehydrogenase resulting in a Oxaloacetate. Oxaloacetate and acetyl-coa interact to result in a citrate which is processed by a aconitate hydratase resulting in a cis-Aconitate and further more into a isocitrate which will eventually be procressed into a glyoxylic acid. Glyoxylic acid can either be metabolized into L-malic acid by a reaction with acetyl-CoA and Water through a malate synthase G which also releases hydrogen ion and Coenzyme A. L-malic acid is then incorporated into the TCA cycle. Glyoxylic acid can also be metabolized by glyoxylate carboligase, releasing a carbon dioxide and tartronate semialdehyde. The latter compound is then reduced by an NADH driven tartronate semialdehyde reductase 2 resulting in glyceric acid. Glyceric acid is phosphorylated by a glycerate kinase 2 resulting in a 3-phosphoglyceric acid. This compound is then integrated into various other pathways: cysteine biosynthesis, serine biosynthesis and glycolysis and pyruvate dehydrogenase.

Reactions among these elements:
1. 3-Phosphoglyceric acid + Adenosine triphosphate <=> Glyceric acid + Adenosine diphosphate; catalysed by Glycerate kinase
2. 3-Phosphoglyceric acid + Adenosine diphosphate <=> Adenosine triphosphate + Glyceric acid; catalysed by Glycerate kinase, glycerate kinase, Glycerate Kinase
3. Oxalacetic acid => Citric acid

Proteins:
Glycerate kinase; Uracil phosphoribosyltransferase; Uncharacterized protein; Methyltransferase; Fumarate hydratase class I; 2-succinyl-5-enolpyruvyl-6-hydroxy-3-cyclohexene-1-carboxylate synthase; Pyruvate dehydrogenase

Genes in the diagram:
glnA, HMPREF9296_0882, HMPREF9296_1314, fumA

Compounds and other labels in the diagram:
2-Hydroxy-3-oxosuccinate; 3-Phosphoglyceric acid; Acetyl-CoA; Adenosine diphosphate; Adenosine triphosphate; Ammonia; Carbon dioxide; cis-Aconitic acid; Citric acid; Coenzyme A; Glyceric acid; Glyoxylic acid; Hydrogen Ion; Isocitric acid; L-Malic acid; Magnesium; NAD; NADH; Oxalacetic acid; Protein; Succinic acid; Tartaric acid; Tartronate semialdehyde; Water